AGORA2 Raoultella planticola ATCC 33531: Ascorbate and aldarate metabolism
Organism: Raoultella planticola ATCC 33531
7 reactions and 8 genes.

1. L-Arabinono-1,4-lactone lactonohydrolase (AB14LACH), EC 3.1.1.15
   L-Arabinono-1,4-lactone + Water <-> L-Arabinonate + proton  (cytosol)
   Genes: g.242501.CDS.4931

2. L-ascorbate 6-phosphate lactonase (ASCBPL), EC 3.1.1.-
   L-ascorbate-6-phosphate + Water -> 3-keto-L-gulonate-6-phosphate + proton  (cytosol)
   Genes: g.242501.CDS.844

3. galactarate dehydratase (GALCTD), EC 4.2.1.42
   D-Galactarate -> 5-Dehydro-4-deoxy-D-glucarate + Water  (cytosol)
   Genes: g.242501.CDS.1829 or (g.242501.CDS.2639 or g.242501.CDS.2297)

4. 5-dehydro-4-deoxyglucarate aldolase (GLCRAL), EC 4.1.2.20
   5-Dehydro-4-deoxy-D-glucarate -> 2-Hydroxy-3-oxopropanoate + Pyruvate  (cytosol)
   Genes: g.242501.CDS.968

5. 2-dehydro-3-deoxyglucarate aldolase (EC 4.1.2.20) (2DH3DGLCA)
   2-Hydroxy-3-oxopropanoate + Pyruvate <-> 2-Dehydro-3-deoxy-D-glucarate  (cytosol)
   Genes: g.242501.CDS.968

6. glucarate dehydratase (GLCRD), EC 4.2.1.40
   D-glucarate(2-) -> 5-Dehydro-4-deoxy-D-glucarate + Water  (cytosol)
   Genes: g.242501.CDS.1033 or g.242501.CDS.1354

7. D-glucarate hydro-lyase (GLCRHL), EC 4.2.1.40
   D-glucarate(2-) -> 2-Dehydro-3-deoxy-D-glucarate + Water  (cytosol)
   Genes: g.242501.CDS.1033 or g.242501.CDS.1354

Genes: g.242501.CDS.968, g.242501.CDS.4931, g.242501.CDS.844, g.242501.CDS.1829, g.242501.CDS.2639, g.242501.CDS.2297, g.242501.CDS.1033, g.242501.CDS.1354